A KEGG organism pathway
Organism: Nocardioides panacis (Prokaryotes > Bacteria > Actinomycetota > Nocardioides)
Derived from the reference map by orthology, which does not show that the pathway is active here.

## Reactions
L-Selenocysteine => L-Alanine + Hydrogen selenide. L-Selenocysteine + Reduced acceptor <=> Hydrogen selenide + L-Alanine + Acceptor (R03599, EC 4.4.1.16). Catalysed by cysteine desulfurase / selenocysteine lyase: KRR39_07530.
Selenate => Adenylyl selenate. ATP + Selenate <=> Diphosphate + Adenylyl selenate (R04929, EC 2.7.7.4). Catalysed by sulfate adenylyltransferase subunit 1: KRR39_22630; sulfate adenylyltransferase subunit 2: KRR39_22635; sulfate adenylyltransferase: cysC (KRR39_22680).
L-Selenocysteine => L-Selenocystathionine. O-Phosphorylhomoserine + L-Selenocysteine <=> L-Selenocystathionine + Orthophosphate (R04944, EC 2.5.1.48). Catalysed by cystathionine gamma-synthase: KRR39_00555, KRR39_04260.
Selenohomocysteine => L-Selenomethionine. Selenohomocysteine + 5-Methyltetrahydropteroyltri-L-glutamate <=> L-Selenomethionine + Tetrahydropteroyltri-L-glutamate (R09365, EC 2.1.1.13). Catalysed by 5-methyltetrahydrofolate--homocysteine methyltransferase: metH (KRR39_08475), KRR39_11665.
L-Selenomethionine => Selenomethionyl-tRNA(Met). ATP + L-Selenomethionine + tRNA(Met) <=> AMP + Diphosphate + Selenomethionyl-tRNA(Met) (R04773, EC 6.1.1.10). Catalysed by methionyl-tRNA synthetase: metG (KRR39_13615).
L-Selenocysteine => L-Selenocystathionine. O-Succinyl-L-homoserine + L-Selenocysteine <=> L-Selenocystathionine + Succinate (R04946, EC 2.5.1.48). Catalysed by cystathionine gamma-synthase: KRR39_00555, KRR39_04260.
Selenite => Hydrogen selenide. Hydrogen selenide + 3 NADP+ + 3 H2O <=> Selenite + 3 NADPH + 5 H+ (R03596, EC 1.8.1.9). Catalysed by thioredoxin reductase (NADPH): KRR39_00890, KRR39_05580, KRR39_09825, KRR39_18215, trxB (KRR39_20150), KRR39_21315.
Methylselenic acid => Methaneselenol. 2 NADPH + 2 H+ + Methylselenic acid <=> 2 NADP+ + 2 H2O + Methaneselenol (R09372, EC 1.8.1.9). Catalysed by thioredoxin reductase (NADPH): KRR39_00890, KRR39_05580, KRR39_09825, KRR39_18215, trxB, KRR39_21315.

Name of this pathway: Selenocompound metabolism - Nocardioides panacis
KEGG pathway nps00450
Class: Metabolism > Metabolism of other amino acids
